coenzyme A biosynthesis I (prokaryotic)

Organism: Quercus lobata
Source: ValleyoakCyc enzyme list, placed on PMN pathways by enzyme name (computationally predicted pathway/genome database)

Identifier: COA-PWY
Synonyms: CoA biosynthesis
Pathway class: Coenzyme A Biosynthesis
Linked pathways: (R)-4'-phosphopantothenate -> phosphopantothenate biosynthesis I; 3'-dephospho-CoA -> citrate lyase activation
Evidence in the reference record: experimental

Summary (from the reference record of this pathway):
General background: Coenzyme A (CoA) is a cofactor of ubiquitous occurrence in plants, bacteria and animals needed in a large number of enzymatic reactions central to intermediary metabolism, including the oxidation of fatty acids, carbohydrates, and amino acids. Coenzyme A is the common acyl carrier in prokaryotic and eukaryotic cells required for a multitude of reactions for both biosynthetic and degradative pathways amongst others forming derivatives that are key intermediates in energy metabolism [PMID 16415216]. The biosynthesis of CoA is of equal importance with regard to its recognition as a target for antibacterial drug discovery and to the association of human neurodegenerative disorder with mutations in pantothenate kinase [PMID 15893380]. About the pathway: The biosynthesis of CoA is carried out from pantothenate in five enzymatic steps. All of the enzymes involved have been recently identified in Arabidopsis thaliana and the metabolic sequence confirmed in vitro by combining the recombinant enzymes [PMID 12860978]. Pantothenate kinase, the enzyme catalyzing the first step, phosphorylates 4'-phosphopantothenate to 4'-phosphopantothenate followed by the addition of cysteine resulting in the formation of (R)-4'-phospho-N-pantothenoylcysteine (PPC). PPC is decarboxylated in the next reaction to 4'-phosphopantetheine and then in two successive reactions converted to CoA by the enzymatic action of 4'-phosphopantetheine adenylyltransferase and dephospho-CoA kinase [PMID 12860978] [PMID 12614618]. The reactions in the biosynthetic route towards CoA parallel the reaction sequence obtained in bacteria but differ regarding the functionality of the involved enzymes. In plants every step is catalyzed by single monofunctional enzymes, whereas in bacteria and mammals bifunctional enzymes are employed [PMID 16415216].

Reaction steps:
1. (R)-4'-phosphopantothenate + L-cysteine + CTP => (R)-4'-phosphopantothenoyl-L-cysteine + diphosphate + CMP + H+ (EC 6.3.2.5; P-PANTOCYSLIG-RXN)
   enzyme: phosphopantothenoylcysteine synthetase, encoded by QL08P011560, QL10P009819, QL10P044069, QL02P062685, QL12P035494
2. H+ + (R)-4'-phosphopantothenoyl-L-cysteine => 4'-phosphopantetheine + CO2 (EC 4.1.1.36; P-PANTOCYSDECARB-RXN)
   enzyme: 4'-phosphopantothenoylcysteine decarboxylase, encoded by QL10P005413, QL12P005529
3. H+ + 4'-phosphopantetheine + ATP => 3'-dephospho-CoA + diphosphate (EC 2.7.7.3; PANTEPADENYLYLTRAN-RXN)
   enzyme: pantetheine-phosphate adenylyltransferase, encoded by QL06P046600, QL03P011522
4. 3'-dephospho-CoA + ATP => coenzyme A + ADP + H+ (EC 2.7.1.24; DEPHOSPHOCOAKIN-RXN)
   enzyme: dephospho-CoA kinase, encoded by QL12P026964, QL12P026975

Genes (11): QL08P011560, QL10P009819, QL10P044069, QL02P062685, QL12P035494, QL10P005413, QL12P005529, QL06P046600, QL03P011522, QL12P026964, QL12P026975
